RNA biosynthesis > RNA polymerase III-dependent transcription > TFIIIc transcription factor complex > component TFC2/YY1
Zoysia japonica ssp. nagirizaki, MapMan bin assignment (PLAZA 5.0)

Identifier: 15.4.4.2
Parent bin: RNA biosynthesis > RNA polymerase III-dependent transcription > TFIIIc transcription factor complex

Genes assigned to this bin (1):
- Zjn_sc00115.1.g00280.1.sm.mkhc
